# Homologous recombination - Yersinia massiliensis
KEGG pathway yma03440
Organism: Yersinia massiliensis (Prokaryotes > Bacteria > Enterobacteria > Yersinia)
Genes are placed on KEGG's reference pathway by orthology. The organism may not use every step.
Class: Genetic Information Processing > Replication and repair

Homologous recombination (HR) is essential for the accurate repair of DNA double-strand breaks (DSBs), potentially lethal lesions. HR takes place in the late S-G2 phase of the cell cycle and involves the generation of a single-stranded region of DNA, followed by strand invasion, formation of a Holliday junction, DNA synthesis using the intact strand as a template, branch migration and resolution. It is investigated that RecA/Rad51 family proteins play a central role. The breast cancer susceptibility protein Brca2 and the RecQ helicase BLM (Bloom syndrome mutated) are tumor suppressors that maintain genome integrity, at least in part, through HR.

## Genes
DA391_04455: single-stranded-DNA-specific exonuclease RecJ [K07462; EC 3.1.-.-]
DA391_01635: single-stranded DNA-binding protein SSB1 [K03111]
DA391_09005: ssDNA-binding protein [K03111]
DA391_00015: DNA replication and repair protein RecF [K03629]
DA391_05525: DNA repair protein RecO [K03584]
DA391_16705: recombination protein RecR [K06187]
recA (DA391_17615): recombinase RecA [K03553]
DA391_22815: DNA polymerase I [K02335; EC 2.7.7.7]
DA391_12215: Holliday junction branch migration protein RuvA [K03550]
DA391_12210: Holliday junction branch migration DNA helicase RuvB [K03551; EC 5.6.2.4]
DA391_12220: crossover junction endodeoxyribonuclease RuvC [K01159; EC 3.1.21.10]
DA391_22715: DNA helicase RecG [K03655; EC 5.6.2.4]
DA391_04705: exodeoxyribonuclease V subunit beta [K03582; EC 3.1.11.5]
DA391_04695: exodeoxyribonuclease V subunit gamma [K03583; EC 3.1.11.5]
DA391_04710: exodeoxyribonuclease V subunit alpha [K03581; EC 3.1.11.5]
DA391_04920: DNA polymerase III subunit alpha [K02337; EC 2.7.7.7]
DA391_00010: DNA polymerase III subunit beta [K02338; EC 2.7.7.7]
DA391_16715: DNA polymerase III subunit gamma/tau [K02343; EC 2.7.7.7]
DA391_15905: DNA polymerase III subunit delta [K02340; EC 2.7.7.7]
DA391_13495: DNA polymerase III subunit delta' [K02341; EC 2.7.7.7]
DA391_05075: DNA polymerase III subunit epsilon [K02342; EC 2.7.7.7]
DA391_10150: DNA polymerase III subunit theta [K02345; EC 2.7.7.7]
DA391_19550: DNA polymerase III subunit chi [K02339; EC 2.7.7.7]
DA391_19265: DNA polymerase III subunit psi [K02344; EC 2.7.7.7]
DA391_22350: primosomal protein N' [K04066; EC 5.6.2.4]
DA391_20045: primosomal replication protein N [K02686]
DA391_16730: prephenate dehydrogenase [K04067]
